A KEGG organism pathway
Organism: Trinickia violacea (Prokaryotes > Bacteria > Betaproteobacteria > Trinickia)
Derived from the reference map by orthology, which does not show that the pathway is active here.
Only part of this genome's gene assignments is listed here.

## Interactions and regulation (reference wiring, genes placed by orthology)
* Key: -> activation, -| inhibition, => induced expression, =| repressed expression, --- binding, -+- dissociation, ..> indirect effect, -/- lost interaction, ... state change.
* Sulfate/Thiosulfate is linked to the complex of cysW + cysT (relation type not given)
* Orthophosphate is linked to the complex of pstB + pstA + pstC + pstS (relation type not given)
* L-Lysine/L-Arginine/L-Ornithine is linked to the complex of FAZ95_21440 [argT]/FAZ95_34185 [argT] + FAZ95_05125 [hisQ] + FAZ95_05115 [hisP] (relation type not given)
* L-Glutamine is linked to the complex of glnQ + glnP + glnH (relation type not given)
* Orthophosphoric monoester is linked to the complex of phnC + phnE + phnD (relation type not given)
* L-Histidine is linked to the complex of FAZ95_05115 [hisP] + FAZ95_05125 [hisQ] (relation type not given)
* L-Glutamate/L-Aspartate is linked to the complex of gltK + FAZ95_23705 [gltI] (relation type not given)
* Octopine/Nopaline is linked to FAZ95_32985 [occQ] (relation type not given)
* Lipo-oligosaccharide is linked to nodI (relation type not given)
* L-Cystine is linked to FAZ95_09425 [tcyA]/FAZ95_35855 [tcyA] (relation type not given)
* Lipoprotein is linked to lolD (relation type not given)
* Putrescine is linked to potA (relation type not given)
* 2-Aminoethylphosphonate is linked to the complex of phnV + phnT + phnS + FAZ95_30570 [phnU] (relation type not given)
* Lipopolysaccharide is linked to the complex of lptB + lptG + lptF (relation type not given)
* Maltose/Maltodextrin is linked to ugpC (relation type not given)
* Galactose oligosaccharide/Cyclomaltodextrin/Maltodextrin is linked to ugpC (relation type not given)
* L-Valine/L-Leucine/L-Isoleucine is linked to the complex of FAZ95_01540 [livF] group (FAZ95_01540 [livF], FAZ95_04490 [livF], FAZ95_13465 [livF], FAZ95_16950 [livF], FAZ95_21600 [livF], FAZ95_21645 [livF], FAZ95_28910 [livF], FAZ95_35670 [livF]) + FAZ95_01535 [livG] group (FAZ95_01535 [livG], FAZ95_04485 [livG], FAZ95_13470 [livG], FAZ95_13475 [livG], FAZ95_16955 [livG], FAZ95_21605 [livG], FAZ95_21650 [livG], FAZ95_28915 [livG], FAZ95_35675 [livG]) + FAZ95_13475 [livG] group (FAZ95_01535 [livG], FAZ95_13475 [livG], FAZ95_21605 [livG], FAZ95_35675 [livG], FAZ95_04480 [livM], FAZ95_16960 [livM], FAZ95_21630 [livM], FAZ95_28920 [livM]) + FAZ95_01530 [livH] group (FAZ95_01530 [livH], FAZ95_04475 [livH], FAZ95_13480 [livH], FAZ95_16965 [livH], FAZ95_21610 [livH], FAZ95_21635 [livH], FAZ95_28925 [livH], FAZ95_35680 [livH]) + FAZ95_00775 [livK] group (FAZ95_00775 [livK], FAZ95_01525 [livK], FAZ95_01925 [livK], FAZ95_04470 [livK], FAZ95_04495 [livK], FAZ95_04750 [livK], FAZ95_05965 [livK], FAZ95_07265 [livK], FAZ95_10565 [livK], FAZ95_10805 [livK], FAZ95_14695 [livK], FAZ95_15905 [livK], FAZ95_16970 [livK], FAZ95_21475 [livK], FAZ95_21615 [livK], FAZ95_21640 [livK], FAZ95_22355 [livK], FAZ95_28930 [livK], FAZ95_29105 [livK], FAZ95_31830 [livK], FAZ95_35005 [livK], FAZ95_35010 [livK], FAZ95_35365 [livK], FAZ95_35685 [livK], FAZ95_35965 [livK]) (relation type not given)
* Melibiose/Raffinose/Isomaltotriose is linked to ugpC (relation type not given)
* Mannitol/D-Sorbitol is linked to ugpC (relation type not given)
* Urea is linked to the complex of urtE + urtD + urtC + urtB + urtA (relation type not given)
* Sucrose/Maltose/alpha,alpha-Trehalose is linked to ugpC (relation type not given)
* Dipeptide/Heme/5-Aminolevulinate is linked to the complex of FAZ95_20995 [dppC] + FAZ95_01855 [dppA]/FAZ95_12460 [dppA]/FAZ95_21005 [dppA] (relation type not given)
* alpha,alpha-Trehalose/Maltose is linked to ugpC (relation type not given)
* Glutathione is linked to the complex of gsiD + gsiC + gsiB (relation type not given)
* Cellobiose is linked to ugpC (relation type not given)
* alpha-1,5-L-Arabinobiose/alpha-1,5-L-Arabinotriose/alpha-1,5-L-Arabinotetraose is linked to ugpC (relation type not given)
* Chitobiose is linked to ugpC (relation type not given)
* Phospholipid is linked to FAZ95_19835 [mlaC]/FAZ95_28440 [mlaC] (relation type not given)
* D-Glucose/D-Mannose is linked to ugpC (relation type not given)
* Adenosine/Inosine/Uridine is linked to the complex of FAZ95_11500 [bmpA] + FAZ95_11515 [nupA] + FAZ95_11510 [nupB] (relation type not given)
* L-Arabinose is linked to the complex of araH + FAZ95_18990 [araF] (relation type not given)
* D-Xylose is linked to the complex of xylG + xylF (relation type not given)
* AI-2/D-Ribose/D-Xylose is linked to the complex of FAZ95_11085 [rbsC] group (FAZ95_11085 [rbsC], FAZ95_23330 [rbsC], FAZ95_26805 [rbsC], FAZ95_28405 [rbsC], FAZ95_35755 [rbsC]) + rbsB group (rbsB, FAZ95_06455 [rbsB], FAZ95_11095 [rbsB], FAZ95_11690 [rbsB], FAZ95_14740 [rbsB], FAZ95_23325 [rbsB], FAZ95_26795 [rbsB], FAZ95_28410 [rbsB], FAZ95_31430 [rbsB], FAZ95_35760 [rbsB], FAZ95_37930 [rbsB]) (relation type not given)
* D-Galactofuranose is linked to FAZ95_10525 [ytfQ] (relation type not given)
* D-Fructose is linked to FAZ95_32705 [frcC] (relation type not given)
* D-Rhamnose is linked to the complex of FAZ95_33585 [rhaT] + rhaS (relation type not given)
* sn-Glycerol 3-phosphate is linked to the complex of ugpE + ugpA + ugpB (relation type not given)

## Genes
* FAZ95_01535: branched-chain amino acid ABC transporter ATP-binding protein/permease [K01995, K01998]
* FAZ95_04485: ABC transporter ATP-binding protein [K01995]
* FAZ95_13470: ABC transporter ATP-binding protein [K01995]
* FAZ95_13475: branched-chain amino acid ABC transporter permease [K01995, K01998]
* FAZ95_16955: ABC transporter ATP-binding protein [K01995]
* FAZ95_21605: branched-chain amino acid ABC transporter ATP-binding protein/permease [K01995, K01998]
* FAZ95_21650: ABC transporter ATP-binding protein [K01995]
* FAZ95_28915: ABC transporter ATP-binding protein [K01995]
* FAZ95_35675: branched-chain amino acid ABC transporter ATP-binding protein/permease [K01995, K01998]
* FAZ95_01540: ABC transporter ATP-binding protein [K01996]
* FAZ95_04490: ABC transporter ATP-binding protein [K01996]
* FAZ95_13465: ABC transporter ATP-binding protein [K01996]
* FAZ95_16950: ABC transporter ATP-binding protein [K01996]
* FAZ95_21600: ABC transporter ATP-binding protein [K01996]
* FAZ95_21645: ABC transporter ATP-binding protein [K01996]
* FAZ95_28910: ABC transporter ATP-binding protein [K01996]
* FAZ95_35670: ABC transporter ATP-binding protein [K01996]
* FAZ95_01530: branched-chain amino acid ABC transporter permease [K01997]
* FAZ95_04475: branched-chain amino acid ABC transporter permease [K01997]
* FAZ95_13480: branched-chain amino acid ABC transporter permease [K01997]
* FAZ95_16965: branched-chain amino acid ABC transporter permease [K01997]
* FAZ95_21610: branched-chain amino acid ABC transporter permease [K01997]
* FAZ95_21635: branched-chain amino acid ABC transporter permease [K01997]
* FAZ95_28925: branched-chain amino acid ABC transporter permease [K01997]
* FAZ95_35680: branched-chain amino acid ABC transporter permease [K01997]
* FAZ95_04480: ABC transporter ATP-binding protein [K01998]
* FAZ95_16960: branched-chain amino acid ABC transporter permease [K01998]
* FAZ95_21630: branched-chain amino acid ABC transporter permease [K01998]
* FAZ95_28920: branched-chain amino acid ABC transporter permease [K01998]
* FAZ95_00775: branched-chain amino acid ABC transporter substrate-binding protein [K01999]
* FAZ95_01525: branched-chain amino acid ABC transporter substrate-binding protein [K01999]
* FAZ95_01925: ABC transporter substrate-binding protein [K01999]
* FAZ95_04470: hypothetical protein [K01999]
* FAZ95_04495: branched-chain amino acid ABC transporter substrate-binding protein [K01999]
* FAZ95_04750: ABC transporter substrate-binding protein [K01999]
* FAZ95_05965: branched-chain amino acid ABC transporter substrate-binding protein [K01999]
* FAZ95_07265: branched-chain amino acid ABC transporter substrate-binding protein [K01999]
* FAZ95_10565: branched-chain amino acid ABC transporter substrate-binding protein [K01999]
* FAZ95_10805: branched-chain amino acid ABC transporter substrate-binding protein [K01999]
* FAZ95_14695: branched-chain amino acid ABC transporter substrate-binding protein [K01999]
* FAZ95_15905: branched-chain amino acid ABC transporter substrate-binding protein [K01999]
* FAZ95_16970: ABC transporter substrate-binding protein [K01999]
* FAZ95_21475: branched-chain amino acid ABC transporter substrate-binding protein [K01999]
* FAZ95_21615: ABC transporter substrate-binding protein [K01999]
* FAZ95_21640: ABC transporter substrate-binding protein [K01999]
* FAZ95_22355: branched-chain amino acid ABC transporter substrate-binding protein [K01999]
* FAZ95_28930: ABC transporter substrate-binding protein [K01999]
* FAZ95_29105: branched-chain amino acid ABC transporter substrate-binding protein [K01999]
* FAZ95_31830: branched-chain amino acid ABC transporter substrate-binding protein [K01999]
* FAZ95_35005: branched-chain amino acid ABC transporter substrate-binding protein [K01999]
* FAZ95_35010: branched-chain amino acid ABC transporter substrate-binding protein [K01999]
* FAZ95_35365: branched-chain amino acid ABC transporter substrate-binding protein [K01999]
* FAZ95_35685: amino acid ABC transporter substrate-binding protein [K01999]
* FAZ95_35965: branched-chain amino acid ABC transporter substrate-binding protein [K01999]
* pstB (FAZ95_14070): phosphate transport system ATP-binding protein [K02036; EC 7.3.2.1]
* pstC (FAZ95_14080): phosphate transport system permease protein [K02037]
* pstA (FAZ95_14075): phosphate transport system permease protein [K02038]
* pstS (FAZ95_07170): phosphate transport system substrate-binding protein [K02040]
* pstS (FAZ95_14085): phosphate transport system substrate-binding protein [K02040]
* phnC (FAZ95_34040): phosphonate transport system ATP-binding protein [K02041; EC 7.3.2.2]
* phnE (FAZ95_34050): phosphonate transport system permease protein [K02042]
* phnD (FAZ95_34045): phosphonate transport system substrate-binding protein [K02044]
* cysT (FAZ95_09595): sulfate/thiosulfate transport system permease protein [K02046]
* cysW (FAZ95_09600): sulfate/thiosulfate transport system permease protein [K02047]
* FAZ95_09425: L-cystine transport system substrate-binding protein [K02424]
* FAZ95_35855: L-cystine transport system substrate-binding protein [K02424]
* macB (FAZ95_34125): macrolide transport system ATP-binding/permease protein [K05685; EC 7.6.2.-]
* ugpB (FAZ95_13155): sn-glycerol 3-phosphate transport system substrate-binding protein [K05813]
* ugpB (FAZ95_19950): sn-glycerol 3-phosphate transport system substrate-binding protein [K05813]
* ugpA (FAZ95_19945): sn-glycerol 3-phosphate transport system permease protein [K05814]
* ugpE (FAZ95_19940): sn-glycerol 3-phosphate transport system permease protein [K05815]
* rbsD (FAZ95_01430): D-ribose pyranase [K06726; EC 5.4.99.62]
* lptB (FAZ95_02465): lipopolysaccharide export system ATP-binding protein [K06861; EC 7.5.2.5]
* lptF (FAZ95_04800): lipopolysaccharide export system permease protein [K07091]
* FAZ95_19835: ABC transporter substrate-binding protein [K07323]
* FAZ95_28440: ABC transporter substrate-binding protein [K07323]
* FAZ95_11500: BMP family ABC transporter substrate-binding protein [K07335]
* nodI (FAZ95_09565): lipooligosaccharide transport system ATP-binding protein [K09695]
* lolD (FAZ95_08625): lipoprotein-releasing system ATP-binding protein [K09810; EC 7.6.2.-]
* FAZ95_23705: transporter substrate-binding domain-containing protein [K10001]
* gltK (FAZ95_18785): glutamate/aspartate ABC transporter permease GltK [K10002]
* FAZ95_21440: ABC transporter substrate-binding protein [K10013]
* FAZ95_34185: ABC transporter substrate-binding protein [K10013]
* FAZ95_05125: ABC transporter permease subunit [K10016]
* FAZ95_05115: ATP-binding cassette domain-containing protein [K10017; EC 7.4.2.1]
* FAZ95_32985: ABC transporter permease subunit [K10020]
* glnH (FAZ95_14570): glutamine transport system substrate-binding protein [K10036]
* glnH (FAZ95_38400): glutamine transport system substrate-binding protein [K10036]
* glnP (FAZ95_14575): glutamine transport system permease protein [K10037]
* glnP (FAZ95_38395): glutamine transport system permease protein [K10037]
* glnQ (FAZ95_14580): glutamine transport system ATP-binding protein [K10038; EC 7.4.2.1]
* glnQ (FAZ95_38390): glutamine transport system ATP-binding protein [K10038; EC 7.4.2.1]
* ugpC (FAZ95_06770): sn-glycerol-3-phosphate ABC transporter ATP-binding protein UgpC [K10111; EC 7.5.2.-]
* ugpC (FAZ95_16710): multiple sugar transport system ATP-binding protein [K10112; EC 7.5.2.-]
* ugpC (FAZ95_31225): multiple sugar transport system ATP-binding protein [K10112; EC 7.5.2.-]
* rbsB (FAZ95_01445): ribose ABC transporter substrate-binding protein RbsB [K10439]
* FAZ95_06455: ribose transport system substrate-binding protein [K10439]
* FAZ95_11095: ribose transport system substrate-binding protein [K10439]
* FAZ95_11690: ribose transport system substrate-binding protein [K10439]
* FAZ95_14740: ribose transport system substrate-binding protein [K10439]
* FAZ95_23325: ribose transport system substrate-binding protein [K10439]
* FAZ95_26795: ribose transport system substrate-binding protein [K10439]
* FAZ95_28410: ribose transport system substrate-binding protein [K10439]
* FAZ95_31430: ribose transport system substrate-binding protein [K10439]
* FAZ95_35760: ribose transport system substrate-binding protein [K10439]
* FAZ95_37930: ribose transport system substrate-binding protein [K10439]
* FAZ95_11085: ABC transporter permease [K10440]
* FAZ95_23330: ABC transporter permease [K10440]
* FAZ95_26805: ABC transporter permease [K10440]
* FAZ95_28405: ABC transporter permease [K10440]
* FAZ95_35755: ABC transporter permease [K10440]
* FAZ95_18990: arabinose ABC transporter substrate-binding protein [K10537]
* araH (FAZ95_18980): L-arabinose transport system permease protein [K10538]
* araH (FAZ95_24130): L-arabinose transport system permease protein [K10538]
* xylF (FAZ95_18330): D-xylose transport system substrate-binding protein [K10543]
* xylG (FAZ95_18335): D-xylose transport system ATP-binding protein [K10545; EC 7.5.2.10]
* FAZ95_32705: ABC transporter permease [K10553]
* rhaS (FAZ95_33570): rhamnose transport system substrate-binding protein [K10559]
* FAZ95_33585: sugar ABC transporter ATP-binding protein [K10562; EC 7.5.2.-]
* FAZ95_12500: ATP-binding cassette, subfamily B, bacterial HlyB/CyaB [K11004]
* potA (FAZ95_08010): putrescine transport system ATP-binding protein [K11076; EC 7.6.2.16]
* potA (FAZ95_10250): putrescine transport system ATP-binding protein [K11076; EC 7.6.2.16]
* potA (FAZ95_33720): putrescine transport system ATP-binding protein [K11076; EC 7.6.2.16]
* phnS (FAZ95_30560): 2-aminoethylphosphonate transport system substrate-binding protein [K11081]
* phnV (FAZ95_30575): 2-aminoethylphosphonate transport system permease protein [K11082]
* FAZ95_30570: 2-aminoethylphosphonate ABC transporter permease subunit [K11083]
* phnT (FAZ95_30565): 2-aminoethylphosphonate transport system ATP-binding protein [K11084]
* msbA (FAZ95_05700): ATP-binding cassette, subfamily B, bacterial MsbA [K11085; EC 7.5.2.6]
* lptG (FAZ95_04795): lipopolysaccharide export system permease protein [K11720]
* urtA (FAZ95_17055): urea transport system substrate-binding protein [K11959]
* urtB (FAZ95_17060): urea transport system permease protein [K11960]
* urtC (FAZ95_17065): urea transport system permease protein [K11961]
* urtD (FAZ95_17070): urea transport system ATP-binding protein [K11962]
* urtE (FAZ95_17075): urea transport system ATP-binding protein [K11963]
* FAZ95_01855: dipeptide transport system substrate-binding protein [K12368]
* FAZ95_12460: dipeptide transport system substrate-binding protein [K12368]
* FAZ95_21005: dipeptide transport system substrate-binding protein [K12368]
* FAZ95_20995: ABC transporter permease subunit [K12370]
* gsiB (FAZ95_25700): glutathione transport system substrate-binding protein [K13889]
* gsiC (FAZ95_25705): glutathione transport system permease protein [K13890]
* gsiD (FAZ95_25710): glutathione transport system permease protein [K13891]
* FAZ95_10525: ABC transporter substrate-binding protein [K23508]
* FAZ95_11510: ABC transporter permease [K23535]
* FAZ95_11515: ABC transporter ATP-binding protein [K23537]

The pathway described above: ABC transporters - Trinickia violacea
KEGG pathway tvl02010
Class: Environmental Information Processing > Membrane transport
